Pathway: Peptidoglycan biosynthesis - Arcanobacterium canis
KEGG pathway acas00550
Organism: Arcanobacterium canis (Prokaryotes > Bacteria > Actinomycetota > Arcanobacterium)
Genes are placed on KEGG's reference pathway by orthology. The organism may not use every step.
Class: Metabolism > Glycan biosynthesis and metabolism

Reactions:
- UDP-N-acetyl-alpha-D-glucosamine => UDP-N-acetyl-3-(1-carboxyvinyl)-D-glucosamine. Phosphoenolpyruvate + UDP-N-acetyl-alpha-D-glucosamine <=> UDP-N-acetyl-3-(1-carboxyvinyl)-D-glucosamine + Orthophosphate (R00660, EC 2.5.1.7). Catalysed by UDP-N-acetylglucosamine 1-carboxyvinyltransferase: murA (P7079_03020).
- UDP-N-acetyl-3-(1-carboxyvinyl)-D-glucosamine => UDP-N-acetylmuramate. UDP-N-acetylmuramate + NAD+ <=> UDP-N-acetyl-3-(1-carboxyvinyl)-D-glucosamine + NADH + H+ (R03191, EC 1.3.1.98). Catalysed by UDP-N-acetylmuramate dehydrogenase: P7079_01960.
- UDP-N-acetylmuramate => UDP-N-acetylmuramoyl-L-alanine. ATP + UDP-N-acetylmuramate + L-Alanine <=> ADP + Orthophosphate + UDP-N-acetylmuramoyl-L-alanine (R03193, EC 6.3.2.8). Catalysed by UDP-N-acetylmuramate--alanine ligase: murC (P7079_05180).
- UDP-N-acetylmuramoyl-L-alanine => UDP-N-acetylmuramoyl-L-alanyl-D-glutamate. ATP + UDP-N-acetylmuramoyl-L-alanine + D-Glutamate <=> ADP + Orthophosphate + UDP-N-acetylmuramoyl-L-alanyl-D-glutamate (R02783, EC 6.3.2.9). Catalysed by UDP-N-acetylmuramoylalanine--D-glutamate ligase: murD (P7079_05195).
- UDP-N-acetylmuramoyl-L-alanyl-gamma-D-glutamyl-L-lysine + D-Alanyl-D-alanine => UDPMurNAc(oyl-L-Ala-D-gamma-Glu-L-Lys-D-Ala-D-Ala). ATP + UDP-N-acetylmuramoyl-L-alanyl-gamma-D-glutamyl-L-lysine + D-Alanyl-D-alanine <=> ADP + Orthophosphate + UDPMurNAc(oyl-L-Ala-D-gamma-Glu-L-Lys-D-Ala-D-Ala) (R04573, EC 6.3.2.10). Catalysed by UDP-N-acetylmuramoyl-tripeptide--D-alanyl-D-alanine ligase: murF (P7079_05205).
- UDPMurNAc(oyl-L-Ala-D-gamma-Glu-L-Lys-D-Ala-D-Ala) + di-trans,poly-cis-Undecaprenyl phosphate => MurAc(oyl-L-Ala-D-gamma-Glu-L-Lys-D-Ala-D-Ala)-diphospho-undecaprenol. UDPMurNAc(oyl-L-Ala-D-gamma-Glu-L-Lys-D-Ala-D-Ala) + di-trans,poly-cis-Undecaprenyl phosphate <=> UMP + MurAc(oyl-L-Ala-D-gamma-Glu-L-Lys-D-Ala-D-Ala)-diphospho-undecaprenol (R05629, EC 2.7.8.13). Catalysed by phospho-N-acetylmuramoyl-pentapeptide-transferase: mraY (P7079_05200).
- MurAc(oyl-L-Ala-D-gamma-Glu-L-Lys-D-Ala-D-Ala)-diphospho-undecaprenol => Undecaprenyl-diphospho-N-acetylmuramoyl-(N-acetylglucosamine)-L-alanyl-gamma-D-glutamyl-L-lysyl-D-alanyl-D-alanine. MurAc(oyl-L-Ala-D-gamma-Glu-L-Lys-D-Ala-D-Ala)-diphospho-undecaprenol + UDP-N-acetyl-alpha-D-glucosamine <=> Undecaprenyl-diphospho-N-acetylmuramoyl-(N-acetylglucosamine)-L-alanyl-gamma-D-glutamyl-L-lysyl-D-alanyl-D-alanine + UDP (R05662, EC 2.4.1.227). Catalysed by UDP-N-acetylglucosamine--N-acetylmuramyl-(pentapeptide) pyrophosphoryl-undecaprenol N-acetylglucosamine transferase: P7079_05185.
- UDP-N-acetylmuramoyl-L-alanyl-D-glutamate => UDP-N-acetylmuramoyl-L-alanyl-gamma-D-glutamyl-meso-2,6-diaminopimelate. ATP + UDP-N-acetylmuramoyl-L-alanyl-D-glutamate + meso-2,6-Diaminoheptanedioate <=> ADP + Orthophosphate + UDP-N-acetylmuramoyl-L-alanyl-gamma-D-glutamyl-meso-2,6-diaminopimelate (R02788, EC 6.3.2.13). Catalysed by UDP-N-acetylmuramoyl-L-alanyl-D-glutamate--2,6-diaminopimelate ligase: P7079_05210.
- UDP-N-acetylmuramoyl-L-alanyl-gamma-D-glutamyl-meso-2,6-diaminopimelate + D-Alanyl-D-alanine => UDP-N-acetylmuramoyl-L-alanyl-D-glutamyl-6-carboxy-L-lysyl-D-alanyl-D-alanine. ATP + UDP-N-acetylmuramoyl-L-alanyl-gamma-D-glutamyl-meso-2,6-diaminopimelate + D-Alanyl-D-alanine <=> ADP + Orthophosphate + UDP-N-acetylmuramoyl-L-alanyl-D-glutamyl-6-carboxy-L-lysyl-D-alanyl-D-alanine (R04617, EC 6.3.2.10). Catalysed by UDP-N-acetylmuramoyl-tripeptide--D-alanyl-D-alanine ligase: murF.
- UDP-N-acetylmuramoyl-L-alanyl-D-glutamyl-6-carboxy-L-lysyl-D-alanyl-D-alanine + di-trans,poly-cis-Undecaprenyl phosphate => Undecaprenyl-diphospho-N-acetylmuramoyl-L-alanyl-D-glutamyl-meso-2,6-diaminopimeloyl-D-alanyl-D-alanine. UDP-N-acetylmuramoyl-L-alanyl-D-glutamyl-6-carboxy-L-lysyl-D-alanyl-D-alanine + di-trans,poly-cis-Undecaprenyl phosphate <=> UMP + Undecaprenyl-diphospho-N-acetylmuramoyl-L-alanyl-D-glutamyl-meso-2,6-diaminopimeloyl-D-alanyl-D-alanine (R05630, EC 2.7.8.13). Catalysed by phospho-N-acetylmuramoyl-pentapeptide-transferase: mraY.
- Undecaprenyl-diphospho-N-acetylmuramoyl-L-alanyl-D-glutamyl-meso-2,6-diaminopimeloyl-D-alanyl-D-alanine => Undecaprenyl-diphospho-N-acetylmuramoyl-(N-acetylglucosamine)-L-alanyl-D-glutamyl-meso-2,6-diaminopimeloyl-D-alanyl-D-alanine. Undecaprenyl-diphospho-N-acetylmuramoyl-L-alanyl-D-glutamyl-meso-2,6-diaminopimeloyl-D-alanyl-D-alanine + UDP-N-acetyl-alpha-D-glucosamine <=> Undecaprenyl-diphospho-N-acetylmuramoyl-(N-acetylglucosamine)-L-alanyl-D-glutamyl-meso-2,6-diaminopimeloyl-D-alanyl-D-alanine + UDP (R05032, EC 2.4.1.227). Catalysed by UDP-N-acetylglucosamine--N-acetylmuramyl-(pentapeptide) pyrophosphoryl-undecaprenol N-acetylglucosamine transferase: P7079_05185.
- UDP-N-acetyl-3-(1-carboxyvinyl)-D-glucosamine => UDP-N-acetylmuramate. UDP-N-acetylmuramate + NADP+ <=> UDP-N-acetyl-3-(1-carboxyvinyl)-D-glucosamine + NADPH + H+ (R03192, EC 1.3.1.98). Catalysed by UDP-N-acetylmuramate dehydrogenase: P7079_01960.
- D-Alanine <=> D-Alanyl-D-alanine. ATP + 2 D-Alanine <=> ADP + Orthophosphate + D-Alanyl-D-alanine (R01150, EC 6.3.2.4). Catalysed by D-alanine-D-alanine ligase: P7079_03035, P7079_08400.
- trans,trans-Farnesyl diphosphate => di-trans,poly-cis-Undecaprenyl diphosphate. trans,trans-Farnesyl diphosphate + 8 Isopentenyl diphosphate <=> di-trans,poly-cis-Undecaprenyl diphosphate + 8 Diphosphate (R06447, EC 2.5.1.31). Catalysed by undecaprenyl diphosphate synthase: uppS (P7079_03615).
- di-trans,poly-cis-Undecaprenyl diphosphate => di-trans,poly-cis-Undecaprenyl phosphate. di-trans,poly-cis-Undecaprenyl diphosphate + H2O <=> di-trans,poly-cis-Undecaprenyl phosphate + Orthophosphate (R05627, EC 3.6.1.27). Catalysed by undecaprenyl-diphosphatase: P7079_03975.

Other genes on the map:
- P7079_00105: FtsW/RodA/SpoVE family cell cycle protein [K03588; EC 2.4.99.28]
- P7079_05190: FtsW/RodA/SpoVE family cell cycle protein [K03588; EC 2.4.99.28]
- P7079_05215: penicillin-binding protein 2 [K03587; EC 3.4.16.4]
- P7079_00100: penicillin-binding protein 2 [K05364]
- dacB (P7079_06985): D-alanyl-D-alanine carboxypeptidase/D-alanyl-D-alanine-endopeptidase [K07259; EC 3.4.16.4, 3.4.21.-]
